Multi-process regulation > TOR (Target Of Rapamycin) signalling > TORC complex
Triticum dicoccoides, MapMan bin assignment (PLAZA 5.0)

Identifier: 27.10.1
Parent bin: Multi-process regulation > TOR (Target Of Rapamycin) signalling
Child terms with annotated genes: Multi-process regulation > TOR (Target Of Rapamycin) signalling > TORC complex > phosphatidylinositol kinase component TOR (2); Multi-process regulation > TOR (Target Of Rapamycin) signalling > TORC complex > regulatory component RAPTOR (2); Multi-process regulation > TOR (Target Of Rapamycin) signalling > TORC complex > regulatory component LST8 (2)

Multi-process regulation > TOR (Target Of Rapamycin) signalling > TORC complex > phosphatidylinositol kinase component TOR (2):
LOC119340426, TRIDC1AG034260

Multi-process regulation > TOR (Target Of Rapamycin) signalling > TORC complex > regulatory component RAPTOR (2):
LOC119308492 TRIDC5AG025000

Multi-process regulation > TOR (Target Of Rapamycin) signalling > TORC complex > regulatory component LST8 (2):
- TRIDC4AG044470
- TRIDC4BG004500
